A KEGG organism pathway
Organism: Aeromonas caviae (Prokaryotes > Bacteria > other Gammaproteobacteria > Aeromonas)
Genes are placed on KEGG's reference pathway by orthology. The organism may not use every step.
Only part of this genome's gene assignments is listed here.

Reactions:
- 1D-myo-Inositol 3-phosphate => myo-Inositol. 1D-myo-Inositol 3-phosphate + H2O <=> myo-Inositol + Orthophosphate (R01187, EC 3.1.3.25). Catalysed by myo-inositol-1(or 4)-monophosphatase: VI35_12570.
- Inositol 1-phosphate => myo-Inositol. Inositol 1-phosphate + H2O <=> myo-Inositol + Orthophosphate (R01185, EC 3.1.3.25). Catalysed by myo-inositol-1(or 4)-monophosphatase: VI35_12570.
- 3-Oxopropanoate => Acetyl-CoA. 3-Oxopropanoate + CoA + NAD+ <=> Acetyl-CoA + CO2 + NADH + H+ (R00705, EC 1.2.1.18, 1.2.1.27). Catalysed by malonate-semialdehyde dehydrogenase (acetylating) / methylmalonate-semialdehyde dehydrogenase: mmsA (VI35_10020), mmsA (VI35_20200).
- 3-Oxopropanoate => Acetyl-CoA. 3-Oxopropanoate + CoA + NADP+ <=> Acetyl-CoA + CO2 + NADPH + H+ (R00706, EC 1.2.1.18). Catalysed by malonate-semialdehyde dehydrogenase (acetylating) / methylmalonate-semialdehyde dehydrogenase: mmsA.
- Glycerone phosphate => D-Glyceraldehyde 3-phosphate. D-Glyceraldehyde 3-phosphate <=> Glycerone phosphate (R01015, EC 5.3.1.1). Catalysed by triosephosphate isomerase (TIM): VI35_04860, VI35_11355.
- myo-Inositol 4-phosphate => myo-Inositol. myo-Inositol 4-phosphate + H2O <=> myo-Inositol + Orthophosphate (R01186, EC 3.1.3.25). Catalysed by myo-inositol-1(or 4)-monophosphatase: VI35_12570.

Name of this pathway: Inositol phosphate metabolism - Aeromonas caviae
KEGG pathway acav00562
Class: Metabolism > Carbohydrate metabolism
